# Phytohormone action > abscisic acid > biosynthesis > xanthoxin oxidase molybdopterin sulfurase (ABA3)

Organism: Avicennia marina
Source: MapMan bin assignment (PLAZA 5.0)

Genes assigned to this bin (1):
- MSTRG.7064

Identifier: 11.1.1.6
Parent bin: Phytohormone action > abscisic acid > biosynthesis
